Glycogen biosynthesis in Martinezella multihospitum

Class: Glycan biosynthesis. Proteins placed by automatic annotation (unreviewed entries).

Member: glucose-1-phosphate adenylyltransferase (EC 2.7.7.27). Genes: glgC (GA0061103_4124, A0A1C3VNY5)
  alpha-D-glucose 1-phosphate + ATP + H(+) = ADP-alpha-D-glucose + diphosphate [RHEA:12120]
Member: starch synthase (EC 2.4.1.21). Genes: glgA (GA0061103_4125, A0A1C3VPM4)
  [(1->4)-alpha-D-glucosyl](n) + ADP-alpha-D-glucose = [(1->4)-alpha-D-glucosyl](n+1) + ADP + H(+) [RHEA:18189]
Other members. Genes: glgB (GA0061103_4123, A0A1C3VNQ3)
